# Fatty acid biosynthesis - Mycobacterium adipatum
KEGG pathway madi00061
Organism: Mycobacterium adipatum (Prokaryotes > Bacteria > Actinomycetota > Mycobacterium)
Projected from a reference pathway through KEGG orthologs, so not all of it need apply to this organism.
Only part of this genome's gene assignments is listed here.
Class: Metabolism > Lipid metabolism

Reactions
- Acetoacetyl-[acp] <=> (3R)-3-Hydroxybutanoyl-[acyl-carrier protein]. (3R)-3-Hydroxybutanoyl-[acyl-carrier protein] + NADP+ <=> Acetoacetyl-[acp] + NADPH + H+ (R04533, EC 1.1.1.100). Catalysed by 3-oxoacyl-[acyl-carrier protein] reductase: A7U43_01030, A7U43_18855, A7U43_21290, A7U43_27090.
- 3-Oxohexanoyl-[acp] <=> (3R)-3-Hydroxyhexanoyl-[acyl-carrier protein]. (3R)-3-Hydroxyhexanoyl-[acyl-carrier protein] + NADP+ <=> 3-Oxohexanoyl-[acp] + NADPH + H+ (R04953, EC 1.1.1.100). Catalysed by 3-oxoacyl-[acyl-carrier protein] reductase: A7U43_01030, A7U43_18855, A7U43_21290, A7U43_27090.
- 3-Oxooctanoyl-[acp] <=> (3R)-3-Hydroxyoctanoyl-[acyl-carrier protein]. (3R)-3-Hydroxyoctanoyl-[acyl-carrier protein] + NADP+ <=> 3-Oxooctanoyl-[acp] + NADPH + H+ (R04536, EC 1.1.1.100). Catalysed by 3-oxoacyl-[acyl-carrier protein] reductase: A7U43_01030, A7U43_18855, A7U43_21290, A7U43_27090.
- 3-Oxodecanoyl-[acp] <=> (3R)-3-Hydroxydecanoyl-[acyl-carrier protein]. (3R)-3-Hydroxydecanoyl-[acyl-carrier protein] + NADP+ <=> 3-Oxodecanoyl-[acp] + NADPH (R04534, EC 1.1.1.100). Catalysed by 3-oxoacyl-[acyl-carrier protein] reductase: A7U43_01030, A7U43_18855, A7U43_21290, A7U43_27090.
- 3-Oxododecanoyl-[acp] <=> (3R)-3-Hydroxydodecanoyl-[acyl-carrier protein]. (3R)-3-Hydroxydodecanoyl-[acyl-carrier protein] + NADP+ <=> 3-Oxododecanoyl-[acp] + NADPH + H+ (R04964, EC 1.1.1.100). Catalysed by 3-oxoacyl-[acyl-carrier protein] reductase: A7U43_01030, A7U43_18855, A7U43_21290, A7U43_27090.
- 3-Oxotetradecanoyl-[acp] <=> (3R)-3-Hydroxytetradecanoyl-[acyl-carrier protein]. (3R)-3-Hydroxytetradecanoyl-[acyl-carrier protein] + NADP+ <=> 3-Oxotetradecanoyl-[acp] + NADPH + H+ (R04566, EC 1.1.1.100). Catalysed by 3-oxoacyl-[acyl-carrier protein] reductase: A7U43_01030, A7U43_18855, A7U43_21290, A7U43_27090.
- 3-Oxohexadecanoyl-[acp] <=> (3R)-3-Hydroxypalmitoyl-[acyl-carrier protein]. (3R)-3-Hydroxypalmitoyl-[acyl-carrier protein] + NADP+ <=> 3-Oxohexadecanoyl-[acp] + NADPH + H+ (R04543, EC 1.1.1.100). Catalysed by 3-oxoacyl-[acyl-carrier protein] reductase: A7U43_01030, A7U43_18855, A7U43_21290, A7U43_27090.
- Acetyl-CoA <=> Malonyl-CoA. ATP + Acetyl-CoA + HCO3- <=> ADP + Orthophosphate + Malonyl-CoA (R00742, EC 6.4.1.2). Catalysed by acetyl-CoA/propionyl-CoA/long-chain acyl-CoA carboxylase, biotin carboxylase, biotin carboxyl carrier protein: A7U43_23255; acetyl-CoA/propionyl-CoA carboxylase carboxyl transferase subunit: A7U43_13125.
- Malonyl-CoA => Malonyl-[acyl-carrier protein]. Malonyl-CoA + Acyl-carrier protein <=> CoA + Malonyl-[acyl-carrier protein] (R01626, EC 2.3.1.39). Catalysed by [acyl-carrier-protein] S-malonyltransferase: A7U43_13145, A7U43_25515.
- Hexadecanoic acid => Palmitoyl-CoA. ATP + Hexadecanoic acid + CoA <=> AMP + Palmitoyl-CoA + Diphosphate (R01280, EC 6.2.1.3). Catalysed by long-chain-fatty-acid---CoA ligase: A7U43_13660.
- 3-Oxoacyl-[acyl-carrier protein] <=> (3R)-3-Hydroxyacyl-[acyl-carrier protein]. (3R)-3-Hydroxyacyl-[acyl-carrier protein] + NADP+ <=> 3-Oxoacyl-[acyl-carrier protein] + NADPH + H+ (R02767, EC 1.1.1.100). Catalysed by 3-oxoacyl-[acyl-carrier protein] reductase: A7U43_01030, A7U43_18855, A7U43_21290, A7U43_27090.
- 3-Oxostearoyl-[acp] <=> (3R)-3-Hydroxyoctadecanoyl-[acyl-carrier protein]. 3-Oxostearoyl-[acp] + NADPH + H+ <=> (3R)-3-Hydroxyoctadecanoyl-[acyl-carrier protein] + NADP+ (R07763, EC 1.1.1.100). Catalysed by 3-oxoacyl-[acyl-carrier protein] reductase: A7U43_01030, A7U43_18855, A7U43_21290, A7U43_27090.
- Octadecanoyl-[acyl-carrier protein] => Oleoyl-[acyl-carrier protein]. Octadecanoyl-[acyl-carrier protein] + 2 Reduced ferredoxin + Oxygen + 2 H+ <=> Oleoyl-[acyl-carrier protein] + 2 Oxidized ferredoxin + 2 H2O (R03370, EC 1.14.19.2). Catalysed by acyl-[acyl-carrier protein] desaturase: A7U43_00495, A7U43_07335, A7U43_07740; acyl-[acyl-carrier protein] desaturase: A7U43_09260.
- Hexadecanoyl-[acp] => Hexadecenoyl-[acyl-carrier protein]. Hexadecanoyl-[acp] + 2 Reduced ferredoxin + Oxygen + 2 H+ <=> Hexadecenoyl-[acyl-carrier protein] + 2 Oxidized ferredoxin + 2 H2O (R08161, EC 1.14.19.2). Catalysed by acyl-[acyl-carrier protein] desaturase: A7U43_00495, A7U43_07335, A7U43_07740; acyl-[acyl-carrier protein] desaturase: A7U43_09260.
- Long-chain fatty acid => Long-chain acyl-CoA. ATP + Long-chain fatty acid + CoA <=> AMP + Diphosphate + Long-chain acyl-CoA (R00390, EC 6.2.1.3). Catalysed by long-chain-fatty-acid---CoA ligase: A7U43_13660.

Modules complete in this genome
- beta-Oxidation, acyl-CoA synthesis (M00086)
- Fatty acid biosynthesis, elongation (M00083)
